AGORA2 Enterobacter cloacae ERR2221117: Reactions with no subsystem
Organism: Enterobacter cloacae ERR2221117
25 reactions and 15 genes.

reaction | equation | compartment | EC | gene rule | PMID
ATP synthase (four protons for one ATP), periplasmatic | ADP [cytosol] + 4 H+ [periplasm] + phosphate [cytosol] => ATP [cytosol] + H2O [cytosol] + 3 H+ [cytosol] | several | - | - | -
cytochrome oxidase bd (ubiquinol-8: 2 protons), periplasmatic | 2 H+ [cytosol] + 0.5 O2 [cytosol] + Ubiquinol-8 [cytosol] => H2O [cytosol] + 2 H+ [periplasm] + Ubiquinone-8 [cytosol] | several | - | - | -
formate dehydrogenase (quinone-8: 2 protons), periplasmatic | Formate [cytosol] + 3 H+ [cytosol] + Ubiquinone-8 [cytosol] => CO2 [cytosol] + 2 H+ [periplasm] + Ubiquinol-8 [cytosol] | several | - | - | -
FMNH2-dependent monooxygenase | Reduced FMN + Isethionic acid + O2 => FMN + glycolaldehyde + H2O + H+ + Sulfite | cytosol | 1.14.14.5 | ERR2221117.contigs.RAST.CDS.4054 | -
FMNH2-dependent monooxygenase (methanesulfonate) | Reduced FMN + methanesulfonate + O2 => formaldehyde + FMN + H2O + H+ + Sulfite | cytosol | 1.14.14.34, 1.14.14.5, 1.14.14. | ERR2221117.contigs.RAST.CDS.4054 | -
FMNH2-dependent monooxygenase (ethanesulfonate) | ethanesulfonate + Reduced FMN + O2 => Acetaldehyde + FMN + H2O + H+ + Sulfite | cytosol | - | ERR2221117.contigs.RAST.CDS.4054 | -
FMNH2-dependent monooxygenase (butanesulfonate) | butanesulfonate + Reduced FMN + O2 => Butanal + FMN + H2O + H+ + Sulfite | cytosol | 1.14.14.5 | ERR2221117.contigs.RAST.CDS.4054 | -
FMN-dependent monooxygenase (hexanesulfonate) | Reduced FMN + hexanesulfonate + O2 => FMN + H2O + H+ + hexanal + Sulfite | cytosol | - | ERR2221117.contigs.RAST.CDS.4054 | -
FMNH2-dependent monooxygenase (sulfoacetate) | Reduced FMN + O2 + sulfoacetate => FMN + glyoxylate + H2O + H+ + Sulfite | cytosol | - | ERR2221117.contigs.RAST.CDS.4054 | -
frdo | Reduced ferredoxin + NADP+ => Oxidized ferredoxin + H+ + NADPH | cytosol | 1.18.1.2 | ERR2221117.contigs.RAST.CDS.2462 | -
hydrogenase (ubiquinone-8: 2 protons), periplasmatic | Hydrogen [cytosol] + 2 H+ [cytosol] + Ubiquinone-8 [cytosol] => 2 H+ [periplasm] + Ubiquinol-8 [cytosol] | several | - | - | -
NADH dehydrogenase (ubiquinone-8 ) | H+ + NADH + Ubiquinone-8 => NAD+ + Ubiquinol-8 | cytosol | 1.6.5.3 | ERR2221117.contigs.RAST.CDS.3890 or ERR2221117.contigs.RAST.CDS.4194 | -
NADH dehydrogenase (ubiquinone-8 & 3.5 protons), periplasmatic | 4.5 H+ [cytosol] + NADH [cytosol] + Ubiquinone-8 [cytosol] => 3.5 H+ [periplasm] + NAD+ [cytosol] + Ubiquinol-8 [cytosol] | several | - | - | -
Nitrate reductase (Ubiquinol-8), periplasmatic | 2 H+ [cytosol] + Nitrate [cytosol] + Ubiquinol-8 [cytosol] => H2O [cytosol] + 2 H+ [periplasm] + Nitrite [cytosol] + Ubiquinone-8 [cytosol] | several | - | - | -
nitrite Reductase (NADH) | 5 H+ + 3 NADH + Nitrite => 2 H2O + 3 NAD+ + Ammonium | cytosol | 1.7.1.15 | ERR2221117.contigs.RAST.CDS.1816 and (ERR2221117.contigs.RAST.CDS.1650 or ERR2221117.contigs.RAST.CDS.1815) and ERR2221117.contigs.RAST.CDS.1651 | -
Nitrite reductase (NADP) | 5 H+ + 3 NADPH + Nitrite => 2 H2O + 3 NADP+ + Ammonium | cytosol | 1.7.1.4 | (ERR2221117.contigs.RAST.CDS.1650 or ERR2221117.contigs.RAST.CDS.1815) or ERR2221117.contigs.RAST.CDS.1651 | -
cytochrome oxidase bd (menaquinol-8: 2 protons), periplasmatic | 2 H+ [cytosol] + Menaquinol 8 [cytosol] + 0.5 O2 [cytosol] => H2O [cytosol] + 2 H+ [periplasm] + Menaquinone 8 [cytosol] | several | - | - | -
NADH dehydrogenase (menaquinone-8 & 0 protons) | H+ + Menaquinone 8 + NADH => Menaquinol 8 + NAD+ | cytosol | 1.6.5.3 | ERR2221117.contigs.RAST.CDS.4194 or ERR2221117.contigs.RAST.CDS.3890 | -
Dimethyl sulfoxide reductase (Menaquinol 8) | Dimethyl sulfoxide + Menaquinol 8 => Dimethyl sulfide + H2O + Menaquinone 8 | cytosol | 1.8.5.3 | (ERR2221117.contigs.RAST.CDS.1006 or ERR2221117.contigs.RAST.CDS.428 or ERR2221117.contigs.RAST.CDS.4015) and (ERR2221117.contigs.RAST.CDS.213 or ERR2221117.contigs.RAST.CDS.429) and (ERR2221117.contigs.RAST.CDS.427 or ERR2221117.contigs.RAST.CDS.4016) | -
bio1 | 0.0030965 10-Formyltetrahydrofolate + 0.0030965 2-Demethylmenaquinone 8 + 0.0030965 5-Methyltetrahydrofolate + 0.0030965 acyl carrier protein + 0.025011 Peptidoglycan polymer (n subunits) + 0.0030965 Adenosylcobalamin + 0.42793 L-alanine + 0.0030965 S-Adenosyl-L-methionine + 0.2467 L-arginine + 0.20083 L-asparagine + 0.20083 L-aspartate + 40.1102 ATP + 0.0030965 calcium(2+) + 0.0030965 Chloride + 0.010648 cardiolipin (tetraoctadecanoyl, n-C18:0) + 0.010648 cardiolipin (14-methyl-hexadecanoyl, anteiso-C17) + 0.010648 cardiolipin (15-methyl-hexadecanoyl, iso-C17) + 0.0030965 CoA + 0.0030965 Co2+ + 0.025011 core oligosaccharide lipid A + 0.084104 CTP + 0.0030965 Cu2+ + 0.076147 L-cysteine + 0.014274 dATP + 0.017766 dCTP + 0.017766 dGTP + DNA replication + 0.02504 dTDP-L-rhamnose + 0.014274 dTTP + 0.0030965 FAD + 0.0030965 Fe2+ + 0.0030965 Fe3+ + 0.21909 L-glutamine + 0.21909 L-glutamate + 0.50987 Glycine + 0.0030965 Reduced glutathione + 0.13541 GTP + 35.5403 H2O + 0.079264 L-histidine + 0.2418 L-isoleucine + 0.0030965 potassium + 0.02504 KDO(2)-lipid IV(A) with laurate + 0.37539 L-leucine + 0.28544 L-lysine + 0.1278 L-methionine + 0.0030965 magnesium + 0.0030965 Mn2+ + 0.0030965 Menaquinone 8 + 0.0030965 NAD+ + 0.0030965 NADP+ + 0.010648 phosphatidylethanolamine (dioctadecanoyl, n-C18:0) + 0.010648 Phosphatidylethanolamine (14-methyl-hexadecanoyl, anteiso-C17) + 0.010648 Phosphatidylethanolamine (15-methyl-hexadecanoyl, iso-C17) + 0.010648 Phosphatidylglycerol (dioctadecanoyl, n-C18:0) + 0.010648 Phosphatidylglycerol (14-methyl-hexadecanoyl, anteiso-C17) + 0.010648 Phosphatidylglycerol (15-methyl-hexadecanoyl, iso-C17) + 0.15452 L-phenylalanine + 0.0030965 Protoheme + 0.18435 L-proline + Protein biosynthesis + 0.0030965 Putrescine + 0.0030965 Pyridoxal 5-phosphate + 0.0030965 Ubiquinone-8 + 0.0030965 Riboflavin + RNA transcription + 0.17946 L-serine + 0.0030965 Siroheme + 0.0030965 sulfate + 0.0030965 Spermidine + 0.0030965 5,6,7,8-Tetrahydrofolate + 0.0030965 Thiamine diphosphate + 0.21107 L-threonine + 0.047202 L-tryptophan + 0.12068 L-tyrosine + 0.025011 Undecaprenyl diphosphate + 0.090832 UTP + 0.35223 L-valine + 0.0030965 Zinc => 0.025011 Peptidoglycan polymer (n-1 subunits) + 40 ADP + 0.0030965 apoprotein + Produced biomass + 0.0030965 Cobinamide + 0.0030965 5,6-Dimethylbenzimidazole + 40 H+ + 39.9969 phosphate + 0.4846 Diphosphate | cytosol | - | - | -
Nitrate reductase (Menaquinol-8), periplasmatic | 2 H+ [cytosol] + Menaquinol 8 [cytosol] + Nitrate [cytosol] => H2O [cytosol] + 2 H+ [periplasm] + Menaquinone 8 [cytosol] + Nitrite [cytosol] | several | - | - | -
Trimethylamine N-oxide reductase (menaquinol 8) | H+ + Menaquinol 8 + Trimethylamine N-oxide => H2O + Menaquinone 8 + trimethylamine | cytosol | 1.6.6.9 | (ERR2221117.contigs.RAST.CDS.427 or ERR2221117.contigs.RAST.CDS.4016) and (ERR2221117.contigs.RAST.CDS.429 or ERR2221117.contigs.RAST.CDS.213) and (ERR2221117.contigs.RAST.CDS.4015 or ERR2221117.contigs.RAST.CDS.1006 or ERR2221117.contigs.RAST.CDS.428) | -
Dimethyl sulfoxide reductase (Demethylmenaquinol 8) | 2-Demethylmenaquinol 8 + Dimethyl sulfoxide => 2-Demethylmenaquinone 8 + Dimethyl sulfide + H2O | cytosol | 1.8.5.3 | (ERR2221117.contigs.RAST.CDS.428 or ERR2221117.contigs.RAST.CDS.1006 or ERR2221117.contigs.RAST.CDS.4015) and (ERR2221117.contigs.RAST.CDS.427 or ERR2221117.contigs.RAST.CDS.4016) and (ERR2221117.contigs.RAST.CDS.429 or ERR2221117.contigs.RAST.CDS.213) | -
NADH dehydrogenase (demethylmenaquinone-8 & 0 protons) | 2-Demethylmenaquinone 8 + H+ + NADH => 2-Demethylmenaquinol 8 + NAD+ | cytosol | 1.6.5.3 | ERR2221117.contigs.RAST.CDS.3890 or ERR2221117.contigs.RAST.CDS.4194 | -
Trimethylamine N-oxide reductase (demethylmenaquinol 8) | 2-Demethylmenaquinol 8 + H+ + Trimethylamine N-oxide => 2-Demethylmenaquinone 8 + H2O + trimethylamine | cytosol | 1.6.6.9 | (ERR2221117.contigs.RAST.CDS.4016 or ERR2221117.contigs.RAST.CDS.427) and (ERR2221117.contigs.RAST.CDS.429 or ERR2221117.contigs.RAST.CDS.213) and (ERR2221117.contigs.RAST.CDS.428 or ERR2221117.contigs.RAST.CDS.1006 or ERR2221117.contigs.RAST.CDS.4015) | -